Hydrogen sulfide biosynthesis in Arcobacter nitrofigilis DSM 7299

Class: Sulfur metabolism. Proteins placed by automatic annotation (unreviewed entries).

Sub-pathway: sulfite from sulfate
Step 1 of 3: sulfate adenylyltransferase (EC 2.7.7.4). Genes: cysD (Arnit_3090, D5V7W7), cysN (Arnit_3091, D5V7W8)
  sulfate + ATP + H(+) = adenosine 5'-phosphosulfate + diphosphate [RHEA:18133]
Step 2 of 3: adenylyl-sulfate kinase (EC 2.7.1.25). Genes: cysC (Arnit_2077, D5V0B9), Arnit_2932 (D5V7G0)
  adenosine 5'-phosphosulfate + ATP = 3'-phosphoadenylyl sulfate + ADP + H(+) [RHEA:24152]
